S-adenosyl-L-methionine biosynthesis in Novosphingobium taihuense

Class: Amino-acid biosynthesis. Proteins placed by automatic annotation (unreviewed entries).

Other members. Genes: GGR37_002691 (A0A7W7EUW4)
